One subsystem of EMBL GEMs Solibacillus silvestris DSM 12223, a genome-scale metabolic model of Solibacillus silvestris DSM 12223: 4 reactions and 2 genes.
The model file names no subsystems; reactions are grouped by the subsystem or pathway that their identifiers have in BiGG, VMH, KEGG or MetaCyc, so a group may be only a fragment of its pathway.

reaction | equation | compartment | EC | gene rule | PMID
Nicotinamide ribonucleotide phosphohydrolase | H2O + NMN → Phosphate + N Ribosylnicotinamide C11H15N2O5 | cytosol | 3.1.3.5 | WP_008408663.1 | -
Purine nucleoside phosphorylase | Phosphate + N Ribosylnicotinamide C11H15N2O5 ⇌ H+ + Nicotinamide + Alpha-D-Ribose 1-phosphate | cytosol | 2.4.2.1 | WP_008407287.1 | -
Nucleotide phosphatase | H+ + Nicotinate + Alpha-D-Ribose 1-phosphate → Phosphate + Nicotinate D-ribonucleoside | cytosol | 2.4.2.1 | - | -
Nicotinate D-ribonucleotide synthase (ATP) | ATP + Nicotinate D-ribonucleoside → ADP + H+ + Nicotinate D-ribonucleotide | cytosol | 2.7.1.173 | WP_008408663.1 | -

Subsystem: NAD Metabolism